S phase

Organism: Ficus carica
Source: Plant Reactome R-FCR-9675781; GO: mitotic S phase (GO:0000084)

Inferred computationally, by protein orthology, from the curated rice pathway; names of forms and residue numbers follow that pathway's proteins.

Part of: Mitosis
Sub-pathways:
- Synthesis of DNA

Members (sub-pathways included) (30): FCD_00000267, FCD_00001184, FCD_00001536, FCD_00002623, FCD_00003251, FCD_00005081, FCD_00006324, FCD_00006869, FCD_00010296, FCD_00010314, FCD_00013195, FCD_00013498, FCD_00013725, FCD_00013851, FCD_00015016, FCD_00015065, FCD_00015834, FCD_00016249, FCD_00017170, FCD_00017410, FCD_00017747, FCD_00019025, FCD_00022592, FCD_00022594, FCD_00023499, FCD_00027462, FCD_00030043, FCD_00031428, FCD_00032805, FCD_00033287